L-lysine degradation via saccharopine pathway in Diutina rugosa

Class: Amino-acid degradation. Proteins placed by automatic annotation (unreviewed entries).

Other members. Genes: DIURU_005525 (A0A642UD73)
